Organism: Candidatus Protofrankia californiensis. Proteins placed by automatic annotation (unreviewed entries).

Sub-pathway: AMP from IMP
Step 1 of 2: adenylosuccinate synthase (EC 6.3.4.4). Genes: purA (FDG2_5182, A0A1C3PBR2), purA (FDG2_6348, A0A1C3PGT1), purA (FDG2_6349, A0A1C3PGT8)
  IMP + L-aspartate + GTP = N(6)-(1,2-dicarboxyethyl)-AMP + GDP + phosphate + 2 H(+) [RHEA:15753]

Pathway: AMP biosynthesis via de novo pathway (purine metabolism) in Candidatus Protofrankia californiensis.
